A KEGG organism pathway
Organism: Lactiplantibacillus brownii (Prokaryotes > Bacteria > Bacilli > Lactiplantibacillus)
Genes are placed on KEGG's reference pathway by orthology. The organism may not use every step.
Only part of this genome's gene assignments is listed here.

Reactions
- Enzyme N6-(dihydrolipoyl)lysine => Enzyme N6-(lipoyl)lysine. Enzyme N6-(dihydrolipoyl)lysine + NAD+ <=> Enzyme N6-(lipoyl)lysine + NADH + H+ (R07618, EC 1.8.1.4). Catalysed by dihydrolipoyl dehydrogenase: pdhD (MH1LPH_15910).

This pathway is Lysine degradation - Lactiplantibacillus brownii.
KEGG pathway lbs00310
Class: Metabolism > Amino acid metabolism
